Phosphatidylglycerol biosynthesis in Rhodosalinus halophilus

Class: Phospholipid metabolism. Proteins placed by automatic annotation (unreviewed entries).

Sub-pathway: phosphatidylglycerol from CDP-diacylglycerol
Step 2 of 2: phosphatidylglycerophosphatase (EC 3.1.3.27). Genes: DRV85_10480 (A0A365U8K2)
  a 1,2-diacyl-sn-glycero-3-phospho-(1'-sn-glycero-3'-phosphate) + H2O = a 1,2-diacyl-sn-glycero-3-phospho-(1'-sn-glycerol) + phosphate [RHEA:33751]
